Ligand: GREM1
Organism: Sus scrofa

Receptors in cell-cell communication lists:
1. FGFR1: listed by ConnectomeDB2025; inferred from the human pair; PMID 35624341
2. KDR: listed by ConnectomeDB2025; inferred from the human pair; PMID 20660291, 25810250, 27174917, 27894090